A KEGG organism pathway
Organism: Kibdelosporangium phytohabitans (Prokaryotes > Bacteria > Actinomycetota > Kibdelosporangium)
The steps and any description are KEGG's general ones. This genome's genes are matched to them by orthology.

[Reactions]
Dolichyl phosphate D-mannose + [Protein]-L-serine <=> Dolichyl phosphate + G13027 (R07620, EC 2.4.1.109). Catalysed by dolichyl-phosphate-mannose-protein mannosyltransferase: AOZ06_05715, AOZ06_23480.

This pathway is Other types of O-glycan biosynthesis - Kibdelosporangium phytohabitans.
KEGG pathway kphy00514
Class: Metabolism > Glycan biosynthesis and metabolism

O-linked glycosylation is the attachment of monosaccharides to the hydroxyl groups of amino acids, mostly serine and threonine, and is found in eukaryotes, archaea and bacteria. O-glycans exhibit diverse types of modifications where the innermost monosaccharide is N-acetylgalactosamine (map00512), mannose in mammals (map00515), and others (this map) including N-acetylglucosamine, fucose, glucose, galactose, mannose in yeast and arabinose in plants.
